Pathway: Inositol phosphate metabolism - Kytococcus sedentarius
KEGG pathway kse00562
Organism: Kytococcus sedentarius (Prokaryotes > Bacteria > Actinomycetota > Kytococcus)
Genes are placed on KEGG's reference pathway by orthology. The organism may not use every step.
Class: Metabolism > Carbohydrate metabolism

Reactions:
  1D-myo-Inositol 3-phosphate => myo-Inositol. 1D-myo-Inositol 3-phosphate + H2O <=> myo-Inositol + Orthophosphate (R01187, EC 3.1.3.25). Catalysed by myo-inositol-1(or 4)-monophosphatase: Ksed_14480, Ksed_15810.
  Inositol 1-phosphate => myo-Inositol. Inositol 1-phosphate + H2O <=> myo-Inositol + Orthophosphate (R01185, EC 3.1.3.25). Catalysed by myo-inositol-1(or 4)-monophosphatase: Ksed_14480, Ksed_15810.
  Glycerone phosphate => D-Glyceraldehyde 3-phosphate. D-Glyceraldehyde 3-phosphate <=> Glycerone phosphate (R01015, EC 5.3.1.1). Catalysed by triosephosphate isomerase (TIM): Ksed_13130.
  1D-myo-Inositol 3-phosphate => 1-Phosphatidyl-1D-myo-inositol 3-phosphate. 1D-myo-Inositol 3-phosphate + CDP-diacylglycerol <=> 1-Phosphatidyl-1D-myo-inositol 3-phosphate + CMP (R13328, EC 2.7.8.-). Catalysed by phosphatidylinositol phosphate synthase: Ksed_15400.
  myo-Inositol 4-phosphate => myo-Inositol. myo-Inositol 4-phosphate + H2O <=> myo-Inositol + Orthophosphate (R01186, EC 3.1.3.25). Catalysed by myo-inositol-1(or 4)-monophosphatase: Ksed_14480, Ksed_15810.
  D-Glucose 6-phosphate <=> 1D-myo-Inositol 3-phosphate (R07324, EC 5.5.1.4). Catalysed by myo-inositol-1-phosphate synthase: Ksed_26610.

Compounds on the reference map, across all species:
Acetyl-CoA; D-Glucose 6-phosphate; Glycerone phosphate; D-Glyceraldehyde 3-phosphate; myo-Inositol; D-Glucuronate; 3-Oxopropanoate; D-Tagaturonate; 1,2-Diacyl-sn-glycerol; 2,4,6/3,5-Pentahydroxycyclohexanone; Inositol 1-phosphate; 1-Phosphatidyl-D-myo-inositol; Phytic acid; 1D-myo-Inositol 1,4-bisphosphate; 1D-myo-Inositol 1,3,4-trisphosphate; D-myo-Inositol 1,4,5-trisphosphate; 1D-myo-Inositol 1,3,4,5-tetrakisphosphate; 1-Phosphatidyl-1D-myo-inositol 4-phosphate; 1D-myo-Inositol 1,3,4,5,6-pentakisphosphate; myo-Inositol 4-phosphate; D-Bornesitol; L-Bornesitol; 1D-myo-Inositol 3-phosphate; D-myo-Inositol 1,3-bisphosphate; D-myo-Inositol 3,4-bisphosphate; 3D-3,5/4-Trihydroxycyclohexane-1,2-dione; 1D-myo-Inositol 1,3,4,6-tetrakisphosphate; 1D-myo-Inositol 3,4,5,6-tetrakisphosphate; 1-Phosphatidyl-1D-myo-inositol 3-phosphate; D-myo-Inositol 1,2,4,5,6-pentakisphosphate; Inositol 1,2,3,5,6-pentakisphosphate; 1-Phosphatidyl-D-myo-inositol 4,5-bisphosphate; Phosphatidylinositol-3,4,5-trisphosphate; scyllo-Inositol; 2-Deoxy-5-keto-D-gluconic acid; 2-Deoxy-5-keto-D-gluconic acid 6-phosphate; 1-Diphosinositol pentakisphosphate; 5-PP-InsP5; 1-Phosphatidyl-1D-myo-inositol 3,4-bisphosphate; 1D-myo-Inositol 1,4,5,6-tetrakisphosphate; 1-Phosphatidyl-1D-myo-inositol 3,5-bisphosphate; 1-Phosphatidyl-1D-myo-inositol 5-phosphate; 5-Deoxy-D-glucuronate; CDP-1L-myo-inositol; Bis(1L-myo-inositol)-3,1'-phosphate 1-phosphate; 1D-chiro-Inositol; 1-Keto-D-chiro-inositol; 1D-myo-Inositol 1,5-bis(diphosphate) 2,3,4,6-tetrakisphosphate; 3-Dehydro-scyllo-inosose; 5-Dehydro-L-gluconate

Related pathways:
  Glycolysis / Gluconeogenesis; Citrate cycle (TCA cycle); Pentose and glucuronate interconversions; Glycerophospholipid metabolism
